Biotin metabolism - Pteronotus mesoamericanus (Parnell's mustached bat)
KEGG pathway ppam00780
Organism: Pteronotus mesoamericanus (Parnell's mustached bat) (Eukaryotes > Animals > Mammals > Chiroptera)
The steps and any description are KEGG's general ones. This genome's genes are matched to them by orthology.
Class: Metabolism > Metabolism of cofactors and vitamins

[Reactions]
  Malonyl-[acp] methyl ester => 3-Ketoglutaryl-[acp] methyl ester. Malonyl-[acp] methyl ester + Malonyl-[acyl-carrier protein] <=> 3-Ketoglutaryl-[acp] methyl ester + CO2 + Acyl-carrier protein (R10115, EC 2.3.1.179). Catalysed by 3-oxoacyl-[acyl-carrier-protein] synthase II: OXSM (129088495).
  Glutaryl-[acp] methyl ester => 3-Ketopimeloyl-[acp] methyl ester. Glutaryl-[acp] methyl ester + Malonyl-[acyl-carrier protein] <=> 3-Ketopimeloyl-[acp] methyl ester + CO2 + Acyl-carrier protein (R10119, EC 2.3.1.179). Catalysed by 3-oxoacyl-[acyl-carrier-protein] synthase II: OXSM.
  Biotin => Biotinyl-5'-AMP. ATP + Biotin <=> Diphosphate + Biotinyl-5'-AMP (R01074, EC 6.3.4.10, 6.3.4.11, 6.3.4.15, 6.3.4.9). Catalysed by biotin---protein ligase: HLCS (129074398).
  Biotinyl-5'-AMP => Holo-[carboxylase]. Biotinyl-5'-AMP + Apo-[carboxylase] <=> AMP + Holo-[carboxylase] (R05145, EC 6.3.4.10, 6.3.4.11, 6.3.4.15, 6.3.4.9). Catalysed by biotin---protein ligase: HLCS.
  Biocytin => L-Lysine + Biotin. Biocytin + H2O <=> Biotin + L-Lysine (R01077, EC 3.5.1.12). Catalysed by biotinidase: BTD (129088234).
